# Bdp1
Organism: Rattus norvegicus (translated from human by orthology)
Evidence: text mining, prediction, high-throughput screens or automatic expansion of pathway diagrams; not curated as such by hand
Identifier: D3ZDI4

Text-mined or predicted regulation:
1. Tbp induces transcription of Bdp1 [ExTRI; PMID 19620725]
2. Transcription factors without a cited paper, each regulates transcription of Bdp1: A0A8I5ZMQ8, E2f4, Ets1, Foxp1, Runx1 [PAZAR, DoRothEA confidence D]; A6K2T4, Nfe2l1 [ReMap, DoRothEA confidence D]; Cebpb [ENCODE-proximal]